# Ubiquinone and other terpenoid-quinone biosynthesis - Struthio camelus australis (South African ostrich)
KEGG pathway scam00130
Organism: Struthio camelus australis (South African ostrich) (Eukaryotes > Animals > Birds > Palaeognathae)
The steps and any description are KEGG's general ones. This genome's genes are matched to them by orthology.
Class: Metabolism > Metabolism of cofactors and vitamins

[Ubiquinone biosynthesis, eukaryotes, 4-hydroxybenzoate + polyprenyl-PP => ubiquinone (module M00128, complete in this genome)]
1) 4-Hydroxybenzoate + all-trans-Polyprenyl diphosphate => 4-Hydroxy-3-polyprenylbenzoate. all-trans-Polyprenyl diphosphate + 4-Hydroxybenzoate <=> 4-Hydroxy-3-polyprenylbenzoate + Diphosphate (R05000, EC 2.5.1.39). Catalysed by 4-hydroxybenzoate polyprenyltransferase: COQ2 (104145189).
2) 4-Hydroxy-3-polyprenylbenzoate => 3,4-Dihydroxy-5-polyprenylbenzoate. 4-Hydroxy-3-polyprenylbenzoate + 2 Reduced [2Fe-2S] ferredoxin + Oxygen + 2 H+ <=> 3,4-Dihydroxy-5-polyprenylbenzoate + 2 Oxidized [2Fe-2S] ferredoxin + H2O (R08770, EC 1.14.15.45). Catalysed by 4-hydroxy-3-polyprenylbenzoate 5-hydroxylase / 2-methoxy-6-polyprenylphenol 4-hydroxylase: COQ6 (104141586).
3) 3,4-Dihydroxy-5-polyprenylbenzoate => 3-Methoxy-4-hydroxy-5-polyprenylbenzoate. 3,4-Dihydroxy-5-polyprenylbenzoate + S-Adenosyl-L-methionine <=> 3-Methoxy-4-hydroxy-5-polyprenylbenzoate + S-Adenosyl-L-homocysteine (R08771, EC 2.1.1.114). Catalysed by polyprenyldihydroxybenzoate methyltransferase / 3-demethylubiquinol 3-O-methyltransferase: COQ3 (104149287).
4) 3-Methoxy-4-hydroxy-5-polyprenylbenzoate => 2-Polyprenyl-6-methoxyphenol. 3-Methoxy-4-hydroxy-5-polyprenylbenzoate <=> 2-Polyprenyl-6-methoxyphenol + CO2 (R08772, EC 4.1.1.130). Catalysed by 4-hydroxy-3-methoxy-5-polyprenylbenzoate decarboxylase: COQ4 (104150672).
5) 2-Polyprenyl-6-methoxyphenol => 2-Methoxy-6-all-trans-polyprenyl-1,4-benzoquinol. 2-Polyprenyl-6-methoxyphenol + 2 Reduced [2Fe-2S] ferredoxin + Oxygen + 2 H+ <=> 2-Methoxy-6-all-trans-polyprenyl-1,4-benzoquinol + 2 Oxidized [2Fe-2S] ferredoxin + H2O (R13426, EC 1.14.15.46). Catalysed by 4-hydroxy-3-polyprenylbenzoate 5-hydroxylase / 2-methoxy-6-polyprenylphenol 4-hydroxylase: COQ6.
6) 2-Methoxy-6-all-trans-polyprenyl-1,4-benzoquinol => 5-Methoxy-2-methyl-3-(all-trans-polyprenyl)benzene-1,4-diol. S-Adenosyl-L-methionine + 2-Methoxy-6-all-trans-polyprenyl-1,4-benzoquinol <=> S-Adenosyl-L-homocysteine + 5-Methoxy-2-methyl-3-(all-trans-polyprenyl)benzene-1,4-diol (R09737, EC 2.1.1.201). Catalysed by 2-methoxy-6-polyprenyl-1,4-benzoquinol methylase: COQ5 (104152247).
7) 5-Methoxy-2-methyl-3-(all-trans-polyprenyl)benzene-1,4-diol <=> 2-Polyprenyl-3-methyl-6-methoxy-1,4-benzoquinone. Reaction R13456. No gene is listed for this step.
8) 2-Polyprenyl-3-methyl-6-methoxy-1,4-benzoquinone => 2-Polyprenyl-3-methyl-5-hydroxy-6-methoxy-1,4-benzoquinone. 2-Polyprenyl-3-methyl-6-methoxy-1,4-benzoquinone + NADH + Oxygen <=> 2-Polyprenyl-3-methyl-5-hydroxy-6-methoxy-1,4-benzoquinone + NAD+ + H2O (R13408, EC 1.14.13.253). Catalysed by 3-demethoxyubiquinone 3-hydroxylase (NADH): COQ7 (104149756).
9) 2-Polyprenyl-3-methyl-5-hydroxy-6-methoxy-1,4-benzoquinone <=> Ubiquinone. 2-Polyprenyl-3-methyl-5-hydroxy-6-methoxy-1,4-benzoquinone + S-Adenosyl-L-methionine <=> Ubiquinone + S-Adenosyl-L-homocysteine (R08781, EC 2.1.1.64). Catalysed by polyprenyldihydroxybenzoate methyltransferase / 3-demethylubiquinol 3-O-methyltransferase: COQ3.

[Further reactions]
5-Methoxy-2-methyl-3-(all-trans-polyprenyl)benzene-1,4-diol => 3-Demethylubiquinol. 5-Methoxy-2-methyl-3-(all-trans-polyprenyl)benzene-1,4-diol + Reduced acceptor + Oxygen <=> 3-Demethylubiquinol + Acceptor + H2O (R12067, EC 1.14.99.60). Catalysed by 3-demethoxyubiquinol 3-hydroxylase: COQ7.
Phylloquinol => Vitamin K1 epoxide. Gla protein + Vitamin K1 epoxide + H2O <=> Gla protein precursor + Phylloquinol + CO2 + Oxygen (R05144, EC 4.1.1.90). Catalysed by vitamin K-dependent gamma-carboxylase: GGCX (104148909).
Vitamin K1 epoxide => Phylloquinone. Phylloquinone + Oxidized dithiothreitol + H2O <=> Vitamin K1 epoxide + Dithiothreitol (R03511, EC 1.17.4.4). Catalysed by vitamin-K-epoxide reductase (warfarin-sensitive): VKORC1L1 (104144738).
Links 2-Polyprenyl-3-methyl-6-methoxy-1,4-benzoquinone and 2-Polyprenyl-3-methyl-5-hydroxy-6-methoxy-1,4-benzoquinone. 2-Polyprenyl-3-methyl-6-methoxy-1,4-benzoquinone + Reduced acceptor + Oxygen <=> 2-Polyprenyl-3-methyl-5-hydroxy-6-methoxy-1,4-benzoquinone + Acceptor + H2O (R08775, EC 1.14.13.-). Catalysed by 3-demethoxyubiquinol 3-hydroxylase: COQ7.
Menaquinol => 2,3-Epoxymenaquinone. 2,3-Epoxymenaquinone + Gla protein + H2O <=> Menaquinol + Gla protein precursor + CO2 + Oxygen (R09991, EC 4.1.1.90). Catalysed by vitamin K-dependent gamma-carboxylase: GGCX.
2,3-Epoxymenaquinone => Menaquinone. 2,3-Epoxymenaquinone + Dithiothreitol <=> Menaquinone + Oxidized dithiothreitol + H2O (R09992, EC 1.17.4.4). Catalysed by vitamin-K-epoxide reductase (warfarin-sensitive): VKORC1L1.
L-Tyrosine => 3-(4-Hydroxyphenyl)pyruvate. L-Tyrosine + 2-Oxoglutarate <=> 3-(4-Hydroxyphenyl)pyruvate + L-Glutamate (R00734, EC 2.6.1.5). Catalysed by tyrosine aminotransferase: TAT (104151912).
3-(4-Hydroxyphenyl)pyruvate => Homogentisate. 3-(4-Hydroxyphenyl)pyruvate + Oxygen <=> Homogentisate + CO2 (R02521, EC 1.13.11.27). Catalysed by 4-hydroxyphenylpyruvate dioxygenase: HPD (104138792).
2-Hexaprenyl-3-methyl-5-hydroxy-6-methoxy-1,4-benzoquinone => Ubiquinone. 2-Hexaprenyl-3-methyl-5-hydroxy-6-methoxy-1,4-benzoquinone + S-Adenosyl-L-methionine <=> Ubiquinone-6 + S-Adenosyl-L-homocysteine (R02175, EC 2.1.1.64). Catalysed by polyprenyldihydroxybenzoate methyltransferase / 3-demethylubiquinol 3-O-methyltransferase: COQ3.
S-Adenosyl-L-methionine + 3-Demethylubiquinone-9 <=> S-Adenosyl-L-homocysteine + Ubiquinone-9 (R07235, EC 2.1.1.64). Catalysed by polyprenyldihydroxybenzoate methyltransferase / 3-demethylubiquinol 3-O-methyltransferase: COQ3.
2-Polyprenyl-6-methoxyphenol + Oxygen <=> 2-Polyprenyl-6-methoxy-1,4-benzoquinone + H2O (R08773, EC 1.14.13.-). Catalysed by 4-hydroxy-3-polyprenylbenzoate 5-hydroxylase / 2-methoxy-6-polyprenylphenol 4-hydroxylase: COQ6.
2-Polyprenyl-6-methoxy-1,4-benzoquinone + S-Adenosyl-L-methionine <=> 2-Polyprenyl-3-methyl-6-methoxy-1,4-benzoquinone + S-Adenosyl-L-homocysteine (R08774). Catalysed by 2-methoxy-6-polyprenyl-1,4-benzoquinol methylase: COQ5.

[Modules complete in this genome]
Ubiquinone biosynthesis, eukaryotes, 4-hydroxybenzoate + polyprenyl-PP => ubiquinone (M00128)
